# Streptococcus agalactiae NGBS572

Carbohydrate-active enzymes of this genome, by CAZy family (locus or protein name [GenBank protein]).
Taxonomy ID: 1311
Lineage: cellular organisms; Bacteria; Bacillati; Bacillota; Bacilli; Lactobacillales; Streptococcaceae; Streptococcus
Glycoside Hydrolases (GH) in 21 proteins; GlycosylTransferases (GT) in 35 proteins; Polysaccharide Lyases (PL) in 2 proteins; Carbohydrate Esterases (CE) in 3 proteins; Carbohydrate-Binding Modules (CBM) in 8 proteins

GH1 (2): EN73_05695 [AIF88681.1]; EN73_04395 [AIF88428.1]
GH2 (1): EN73_03935 [AIF88339.1]
GH3 (1): EN73_03970 [AIF88345.1]
GH13 (3): EN73_03985 [AIF88348.1]; EN73_01240 [AIF87872.1]; EN73_09185 [AIF89359.1]
GH23 (1): EN73_05540 [AIF88650.1]
GH25 (1): EN73_04220 [AIF88395.1]
GH32 (1): EN73_08285 [AIF89182.1]
GH33 (1): EN73_09225 [AIF89367.1]
GH36 (1): EN73_02610 [AIF88097.1]
GH73 (3): EN73_09125 [AIF89347.1]; EN73_00715 [AIF87777.1]; EN73_03515 [AIF88261.1]
GH77 (1): EN73_07170 [AIF88966.1]
GH88 (1): EN73_09075 [AIF89337.1]
GHnc (1): EN73_10335 [AIF89580.1]
GT1 (3): EN73_03795 [AIF88312.1]; EN73_06030 (fragment) [AIF88744.1]; EN73_06025 (fragment) [AIF88743.1]
GT2 (10): EN73_07075 [AIF88948.1]; EN73_07040 [AIF88941.1]; EN73_07045 [AIF88942.1]; EN73_02435 [AIF88068.1]; EN73_07025 [AIF88938.1]; EN73_06005 [AIF88739.1]; EN73_06015 [AIF88741.1]; EN73_07080 [AIF88949.1]; EN73_07300 [AIF88991.1]; EN73_07625 (fragment) [AIF89053.1]
GT4 (5): EN73_07085 [AIF88950.1]; EN73_06800 [AIF88893.1]; EN73_03995 [AIF88350.1]; EN73_07020 [AIF88937.1]; EN73_03990 [AIF88349.1]
GT5 (1): EN73_04715 [AIF88490.1]
GT8 (4): EN73_06795 [AIF88892.1]; EN73_04495 [AIF88448.1]; EN73_09855 [AIF89486.1]; EN73_09850 [AIF89485.1]
GT28 (1): EN73_02845 [AIF88143.1]
GT32 (1): EN73_06010 [AIF88740.1]
GT35 (1): EN73_07165 [AIF88965.1]
GT51 (3): EN73_01775 [AIF87956.1]; EN73_09875 [AIF89490.1]; EN73_01065 [AIF87838.1]
GT101+GT2 (1): EN73_06780 [AIF88890.1]
GT113 (1): EN73_06785 [AIF88891.1]
GT119 (2): EN73_04245 [AIF88400.1]; EN73_03640 [AIF88283.1]
GT125 (1): EN73_06020 [AIF88742.1]
PL12 (1): EN73_09055 [AIF89333.1]
CE4 (1): EN73_04555 [AIF88460.1]
CE7 (1): EN73_00375 [AIF87725.1]
CE9 (1): EN73_01615 [AIF87924.1]
CBM41+CBM41+CBM48+GH13 (1): EN73_06255 [AIF88788.1]
CBM41+CBM48+GH13 (1): EN73_04695 [AIF88487.1]
CBM48+GH13 (1): EN73_04700 [AIF88488.1]
CBM50 (2): EN73_00330 [AIF87716.1]; EN73_10340 [AIF89581.1]
CBM70+PL8 (1): EN73_06165 [AIF88771.1]